Pathway: Thiamine metabolism - Rhodospirillum rubrum ATCC 11170
KEGG pathway rru00730
Organism: Rhodospirillum rubrum ATCC 11170 (Prokaryotes > Bacteria > Alphaproteobacteria > Rhodospirillum)
Genes are placed on KEGG's reference pathway by orthology. The organism may not use every step.
Class: Metabolism > Metabolism of cofactors and vitamins

Thiamine biosynthesis, prokaryotes, AIR (+ DXP/tyrosine) => TMP/TPP (module M00127, partly present)
(1) Sulfur-carrier protein => Adenylyl-[sulfur-carrier protein]. Reaction R07459. No gene is listed for this step.
(2) Adenylyl-[sulfur-carrier protein] => Thiocarboxy-[sulfur-carrier protein]. Reaction R07461. No gene is listed for this step.
(3) New starting compound: L-Tyrosine => Iminoglycine. Reaction R10246. No gene is listed for this step.
(4) 1-Deoxy-D-xylulose 5-phosphate + Iminoglycine + Thiocarboxy-[sulfur-carrier protein] => 2-[(2R,5Z)-2-Carboxy-4-methylthiazol-5(2H)-ylidene]ethyl phosphate. 1-Deoxy-D-xylulose 5-phosphate + Iminoglycine + Thiocarboxy-[sulfur-carrier protein] <=> 2-[(2R,5Z)-2-Carboxy-4-methylthiazol-5(2H)-ylidene]ethyl phosphate + Sulfur-carrier protein + 2 H2O (R10247, EC 2.8.1.10). Catalysed by thiazole synthase: Rru_A2432.
(5) 2-[(2R,5Z)-2-Carboxy-4-methylthiazol-5(2H)-ylidene]ethyl phosphate => 2-(2-Carboxy-4-methylthiazol-5-yl)ethyl phosphate. Reaction R09977. No gene is listed for this step.
(6) New starting compound: Aminoimidazole ribotide => 4-Amino-2-methyl-5-(phosphooxymethyl)pyrimidine. Aminoimidazole ribotide + S-Adenosyl-L-methionine <=> 4-Amino-2-methyl-5-(phosphooxymethyl)pyrimidine + 5'-Deoxyadenosine + L-Methionine + Formate + CO (R03472, EC 4.1.99.17). Catalysed by phosphomethylpyrimidine synthase: Rru_A2008.
(7) 4-Amino-2-methyl-5-(phosphooxymethyl)pyrimidine => 4-Amino-5-hydroxymethyl-2-methylpyrimidine diphosphate. ATP + 4-Amino-2-methyl-5-(phosphooxymethyl)pyrimidine <=> ADP + 4-Amino-5-hydroxymethyl-2-methylpyrimidine diphosphate (R04509, EC 2.7.4.7). Catalysed by hydroxymethylpyrimidine/phosphomethylpyrimidine kinase: Rru_A1102.
(8) 4-Amino-5-hydroxymethyl-2-methylpyrimidine diphosphate + 2-(2-Carboxy-4-methylthiazol-5-yl)ethyl phosphate => Thiamin monophosphate. 4-Amino-5-hydroxymethyl-2-methylpyrimidine diphosphate + 2-(2-Carboxy-4-methylthiazol-5-yl)ethyl phosphate <=> Thiamin monophosphate + Diphosphate + CO2 (R10712, EC 2.5.1.3). Catalysed by thiamine-phosphate pyrophosphorylase: Rru_A1080.
(9) Thiamin monophosphate => Thiamin diphosphate. ATP + Thiamin monophosphate <=> ADP + Thiamin diphosphate (R00617, EC 2.7.4.16). Catalysed by thiamine-monophosphate kinase: Rru_A1820.

Thiamine salvage pathway, HMP/HET => TMP (module M00899, partly present)
(1) 5-(2-Hydroxyethyl)-4-methylthiazole => 4-Methyl-5-(2-phosphooxyethyl)thiazole. Reaction R04448. No gene is listed for this step.
(2) New starting compound: 4-Amino-5-hydroxymethyl-2-methylpyrimidine => 4-Amino-2-methyl-5-(phosphooxymethyl)pyrimidine. ATP + 4-Amino-5-hydroxymethyl-2-methylpyrimidine <=> ADP + 4-Amino-2-methyl-5-(phosphooxymethyl)pyrimidine (R03471, EC 2.7.1.49). Catalysed by hydroxymethylpyrimidine/phosphomethylpyrimidine kinase: Rru_A1102.
(3) 4-Amino-2-methyl-5-(phosphooxymethyl)pyrimidine => 4-Amino-5-hydroxymethyl-2-methylpyrimidine diphosphate. Reaction R04509 (Rru_A1102), as in step 7 of module M00127.
(4) 4-Amino-5-hydroxymethyl-2-methylpyrimidine diphosphate + 4-Methyl-5-(2-phosphooxyethyl)thiazole => Thiamin monophosphate. 4-Amino-5-hydroxymethyl-2-methylpyrimidine diphosphate + 4-Methyl-5-(2-phosphooxyethyl)thiazole <=> Diphosphate + Thiamin monophosphate (R03223, EC 2.5.1.3). Catalysed by thiamine-phosphate pyrophosphorylase: Rru_A1080.

Further reactions
  Thiamin monophosphate => Thiamine. Thiamin monophosphate + H2O <=> Thiamine + Orthophosphate (R02135, EC 3.1.3.1). Catalysed by alkaline phosphatase: Rru_A1289.
  Thiamin diphosphate => Thiamin triphosphate. Thiamin diphosphate + ADP <=> Thiamin triphosphate + AMP (R11319, EC 2.7.4.3). Catalysed by adenylate kinase: Rru_A2667.
  Thiamine => 4-Amino-5-hydroxymethyl-2-methylpyrimidine + 5-(2-Hydroxyethyl)-4-methylthiazole. Thiamine + H2O <=> 4-Amino-5-hydroxymethyl-2-methylpyrimidine + 5-(2-Hydroxyethyl)-4-methylthiazole + H+ (R02133, EC 3.5.99.2). Catalysed by thiaminase (transcriptional activator TenA): Rru_A2025.
  4-Amino-5-aminomethyl-2-methylpyrimidine => 4-Amino-5-hydroxymethyl-2-methylpyrimidine. 4-Amino-5-aminomethyl-2-methylpyrimidine + H2O <=> 4-Amino-5-hydroxymethyl-2-methylpyrimidine + Ammonia (R09993, EC 3.5.99.2). Catalysed by thiaminase (transcriptional activator TenA): Rru_A2025.
  D-Glyceraldehyde 3-phosphate + Pyruvate => 1-Deoxy-D-xylulose 5-phosphate. Pyruvate + D-Glyceraldehyde 3-phosphate <=> 1-Deoxy-D-xylulose 5-phosphate + CO2 (R05636, EC 2.2.1.7). Catalysed by 1-deoxy-D-xylulose-5-phosphate synthase: Rru_A0054, Rru_A2619.
  [Enzyme]-cysteine + L-Cysteine => [Enzyme]-S-sulfanylcysteine. [Enzyme]-cysteine + L-Cysteine <=> [Enzyme]-S-sulfanylcysteine + L-Alanine (R07460, EC 2.8.1.7). Catalysed by cysteine desulfurase: Rru_A1068, Rru_A2027.
